Cell cycle organisation > organelle division > plastid division > peptidoglycan system > GlcNAc:UDP-N-acetylmuramic acid pentapeptide-PP-undecaprenol formation > enzyme MraY
Micromonas commoda, MapMan bin assignment (PLAZA 5.0)

Identifier: 13.6.1.8.3.1
Parent bin: Cell cycle organisation > organelle division > plastid division > peptidoglycan system > GlcNAc:UDP-N-acetylmuramic acid pentapeptide-PP-undecaprenol formation

Genes assigned to this bin (1):
- MCO07G478
